L-serine biosynthesis in Malaciobacter molluscorum LMG 25693

Class: Amino-acid biosynthesis. Proteins placed by automatic annotation (unreviewed entries).

Sub-pathway: L-serine from 3-phospho-D-glycerate
Step 1 of 3: phosphoglycerate dehydrogenase (EC 1.1.1.95); 2-oxoglutarate reductase (EC 1.1.1.399). Genes: CPU12_03345 (A0A2G1DK90)
  (2R)-3-phosphoglycerate + NAD(+) = 3-phosphooxypyruvate + NADH + H(+) [RHEA:12641]
  (R)-2-hydroxyglutarate + NAD(+) = 2-oxoglutarate + NADH + H(+) [RHEA:49612]
Step 3 of 3: phosphoserine phosphatase (EC 3.1.3.3). Genes: serB (CPU12_08665, A0A2G1DH52)
  O-phospho-D-serine + H2O = D-serine + phosphate [RHEA:24873]
  O-phospho-L-serine + H2O = L-serine + phosphate [RHEA:21208]
